Carbohydrate-active enzymes of one genome, by CAZy family (locus or protein name [GenBank protein]).
GlycosylTransferases (GT) in 3 proteins

GT2
  pmam_513 [WIL05552.1]
GT4
  pmam_154 [WIL05193.1]
GT32
  pmam_158 [WIL05197.1]

This is Pithovirus mammoth Yana14.